Purine salvage in arsenite-oxidising bacterium NT-25

Genome GCA_902502875.2 (Alphaproteobacteria); 4 of 5 orthologous groups present.

- XapA, Purine nucleoside phosphorylase (COG0005; EC 2.4.2.1): RNT25_00283 (CAD6596393.1, 266 aa)
  (1) a purine D-ribonucleoside + phosphate = a purine nucleobase + alpha-D-ribose 1-phosphate. (2) a purine 2'-deoxy-D-ribonucleoside + phosphate = a purine nucleobase + 2-deoxy-alpha-D-ribose 1-phosphate
- Apt, Adenine/guanine phosphoribosyltransferases (COG0503; EC 2.4.2.7): RNT25_01903 (CAD6606589.1, 169 aa), RNT25_02685 (CAD6614549.1, 179 aa)
  AMP + diphosphate = 5-phospho-alpha-D-ribose 1-diphosphate + adenine
- HptA, Hypoxanthine-guanine phosphoribosyltransferase (COG0634; EC 2.4.2.8): RNT25_03707 (CAD6618762.1, 184 aa)
  IMP + diphosphate = hypoxanthine + 5-phospho-alpha-D-ribose 1-diphosphate
- Hpt1, Hypoxanthine phosphoribosyltransferase (COG2236; EC  2.4.2.8;EC 2.4.2.22): RNT25_01426 (CAD6603650.1, 204 aa)
  IMP + diphosphate = hypoxanthine + 5-phospho-alpha-D-ribose 1-diphosphate; XMP + diphosphate = xanthine + 5-phospho-alpha-D-ribose 1-diphosphate
Not found in this genome: DeoD (COG0813)
